Organism: Paenibacillus faecis. Proteins placed by automatic annotation (unreviewed entries).

Sub-pathway: AMP from ADP
Step 1 of 1: adenylate kinase (EC 2.7.4.3). Genes: adk (FRY98_28190, A0A5D0CK29)
  AMP + ATP = 2 ADP [RHEA:12973]

Sub-pathway: AMP from adenine
Step 1 of 1: adenine phosphoribosyltransferase (EC 2.4.2.7). Genes: apt (FRY98_08065, A0A5D0CUI0)
  AMP + diphosphate = 5-phospho-alpha-D-ribose 1-diphosphate + adenine [RHEA:16609]

Pathway: AMP biosynthesis via salvage pathway (purine metabolism) in Paenibacillus faecis.
